EMBL GEMs Pseudoruegeria lutimaris DSM 25294: Glycerophospholipid metabolism
Organism: Pseudoruegeria lutimaris DSM 25294
118 reactions and 18 genes.
The model file names no subsystems; reactions are grouped by the subsystem or pathway that their identifiers have in BiGG, VMH, KEGG or MetaCyc, so a group may be only a fragment of its pathway.

reaction | equation | compartment | EC | gene rule | PMID
2-acyl-glycerophospho-ethanolamine acyltransferase (n-C14:0) | 2-Acyl-sn-glycero-3-phosphoethanolamine (n-C14:0) + ATP + Tetradecanoate (n-C14:0) → AMP + Phosphatidylethanolamine (ditetradecanoyl, n-C14:0) + Diphosphate | cytosol | - | - | -
2-acyl-glycerophospho-ethanolamine acyltransferase (n-C16:1) | 2-Acyl-sn-glycero-3-phosphoethanolamine (n-C16:1) + ATP + Hexadecenoate (n-C16:1) → AMP + Phosphatidylethanolamine (dihexadec-9enoyl, n-C16:1) + Diphosphate | cytosol | - | - | -
2-acyl-glycerophospho-ethanolamine acyltransferase (n-C18:1) | 2-Acyl-sn-glycero-3-phosphoethanolamine (n-C18:1) + ATP + Octadecenoate (n-C18:1) → AMP + Phosphatidylethanolamine (dioctadec-11-enoyl, n-C18:1) + Diphosphate | cytosol | - | - | -
Acyl-(acyl carrier protein):phosphate acyltransferase (C12:0) | Dodecanoyl-ACP (n-C12:0ACP) + H+ + Phosphate → Acyl carrier protein + Dodecanoly-phosphate (n-C12:0) | cytosol | - | WP_093149428.1 or (WP_068309229.1 and WP_093149428.1) | -
Acyl-phosphate:glycerol-3-phosphate acyltransferase (C12:0) | Dodecanoly-phosphate (n-C12:0) + Glycerol 3-phosphate → 1-dodecanoyl-sn-glycerol 3-phosphate + H+ + Phosphate | cytosol | - | WP_093159414.1 | -
1-tetradecanoyl-sn-glycerol 3-phosphate O-acyltransferase (n-C12:0) | 1-dodecanoyl-sn-glycerol 3-phosphate + Dodecanoyl-ACP (n-C12:0ACP) → Acyl carrier protein + 1,2-didodecanoyl-sn-glycerol 3-phosphate | cytosol | 2.3.1.51 | WP_093147408.1 | -
CDP-diacylglycerol synthetase (n-C12:0) | CTP + H+ + 1,2-didodecanoyl-sn-glycerol 3-phosphate → CDP-1,2-didodecanoylglycerol + Diphosphate | cytosol | 2.7.7.41 | - | -
Phosphatidylglycerol synthase (n-C12:0) | CDP-1,2-didodecanoylglycerol + Glycerol 3-phosphate → CMP + H+ + Phosphatidylglycerophosphate (didodecanoyl, n-C12:0) | cytosol | 2.7.8.5 | WP_093159358.1 | -
Phosphatidylglycerol phosphate phosphatase (n-C14:0) | H2O + Phosphatidylglycerophosphate (didodecanoyl, n-C12:0) → Phosphatidylglycerol (didodecanoyl, n-C12:0) + Phosphate | cytosol | 3.1.3.27 | WP_093158969.1 | -
Phosphatidylserine syntase (n-C12:0) | CDP-1,2-didodecanoylglycerol + L-Serine → CMP + H+ + Phosphatidylserine (didodecanoyl, n-C12:0) | cytosol | 2.7.8.8 | - | -
Phosphatidylserine decarboxylase (n-C12:0) | H+ + Phosphatidylserine (didodecanoyl, n-C12:0) → CO2 + Phosphatidylethanolamine (didodecanoyl, n-C12:0) | cytosol | 4.1.1.65 | - | -
Acyl-(acyl carrier protein):phosphate acyltransferase (C14:0) | H+ + Myristoyl-ACP (n-C14:0ACP) + Phosphate → Acyl carrier protein + Tetradecanoyl-phosphate (n-C14:0) | cytosol | - | WP_093149428.1 or (WP_068309229.1 and WP_093149428.1) | -
Acyl-phosphate:glycerol-3-phosphate acyltransferase (C14:0) | Glycerol 3-phosphate + Tetradecanoyl-phosphate (n-C14:0) → 1-tetradecanoyl-sn-glycerol 3-phosphate + H+ + Phosphate | cytosol | - | WP_093159414.1 | -
1-tetradecanoyl-sn-glycerol 3-phosphate O-acyltransferase (n-C14:0) | 1-tetradecanoyl-sn-glycerol 3-phosphate + Myristoyl-ACP (n-C14:0ACP) → Acyl carrier protein + 1,2-ditetradecanoyl-sn-glycerol 3-phosphate | cytosol | 2.3.1.51 | WP_093147408.1 | -
CDP-diacylglycerol synthetase (n-C14:0) | CTP + H+ + 1,2-ditetradecanoyl-sn-glycerol 3-phosphate → CDP-1,2-ditetradecanoylglycerol + Diphosphate | cytosol | 2.7.7.41 | - | -
Phosphatidylglycerol synthase (n-C14:0) | CDP-1,2-ditetradecanoylglycerol + Glycerol 3-phosphate → CMP + H+ + Phosphatidylglycerophosphate (ditetradecanoyl, n-C14:0) | cytosol | - | WP_093159358.1 | -
Phosphatidylglycerol phosphate phosphatase (n-C14:0) | H2O + Phosphatidylglycerophosphate (ditetradecanoyl, n-C14:0) → Phosphatidylglycerol (ditetradecanoyl, n-C14:0) + Phosphate | cytosol | - | WP_093158969.1 | -
Acyl-(acyl carrier protein):phosphate acyltransferase (C14:1) | H+ + Phosphate + Cis-tetradec-7-enoyl-[acyl-carrier protein] (n-C14:1) → Acyl carrier protein + Tetradecanoyl-phosphate (n-C14:1) | cytosol | - | WP_093149428.1 or (WP_068309229.1 and WP_093149428.1) | -
Acyl-phosphate:glycerol-3-phosphate acyltransferase (C14:1) | Glycerol 3-phosphate + Tetradecanoyl-phosphate (n-C14:1) → 1-tetradec-7-enoyl-sn-glycerol 3-phosphate + H+ + Phosphate | cytosol | - | WP_093159414.1 | -
1-tetradec-7-enoyl-sn-glycerol 3-phosphate O-acyltransferase (n-C14:1) | 1-tetradec-7-enoyl-sn-glycerol 3-phosphate + Cis-tetradec-7-enoyl-[acyl-carrier protein] (n-C14:1) → Acyl carrier protein + 1,2-ditetradec-7-enoyl-sn-glycerol 3-phosphate | cytosol | 2.3.1.51 | WP_093147408.1 | -
CDP-diacylglycerol synthetase (n-C14:1) | CTP + H+ + 1,2-ditetradec-7-enoyl-sn-glycerol 3-phosphate → CDP-1,2-ditetradec-7-enoylglycerol + Diphosphate | cytosol | 2.7.7.41 | - | -
Phosphatidylglycerol synthase (n-C14:1) | CDP-1,2-ditetradec-7-enoylglycerol + Glycerol 3-phosphate → CMP + H+ + Phosphatidylglycerophosphate (ditetradec-7-enoyl, n-C14:1) | cytosol | - | WP_093159358.1 | -
Phosphatidylglycerol phosphate phosphatase (n-C14:1) | H2O + Phosphatidylglycerophosphate (ditetradec-7-enoyl, n-C14:1) → Phosphatidylglycerol (ditetradec-7-enoyl, n-C14:1) + Phosphate | cytosol | - | WP_093158969.1 | -
Acyl-(acyl carrier protein):phosphate acyltransferase (C16:0) | H+ + Palmitoyl-ACP (n-C16:0ACP) + Phosphate → Acyl carrier protein + Hexadecanoyl-phosphate (n-C16:0) | cytosol | - | WP_093149428.1 or (WP_068309229.1 and WP_093149428.1) | -
Acyl-phosphate:glycerol-3-phosphate acyltransferase (C16:0) | Glycerol 3-phosphate + Hexadecanoyl-phosphate (n-C16:0) → 1-hexadecanoyl-sn-glycerol 3-phosphate + H+ + Phosphate | cytosol | - | WP_093159414.1 | -
1-hexadecanoyl-sn-glycerol 3-phosphate O-acyltransferase (n-C16:0) | 1-hexadecanoyl-sn-glycerol 3-phosphate + Palmitoyl-ACP (n-C16:0ACP) → Acyl carrier protein + 1,2-dihexadecanoyl-sn-glycerol 3-phosphate | cytosol | 2.3.1.51 | WP_093147408.1 | -
CDP-diacylglycerol synthetase (n-C16:0) | CTP + H+ + 1,2-dihexadecanoyl-sn-glycerol 3-phosphate → CDP-1,2-dihexadecanoylglycerol + Diphosphate | cytosol | 2.7.7.41 | - | -
Phosphatidylglycerol synthase (n-C16:0) | CDP-1,2-dihexadecanoylglycerol + Glycerol 3-phosphate → CMP + H+ + Phosphatidylglycerophosphate (dihexadecanoyl, n-C16:0) | cytosol | 2.7.8.5 | WP_093159358.1 | -
Phosphatidylglycerol phosphate phosphatase (n-C16:0) | H2O + Phosphatidylglycerophosphate (dihexadecanoyl, n-C16:0) → Phosphatidylglycerol (dihexadecanoyl, n-C16:0) + Phosphate | cytosol | 3.1.3.27 | WP_093158969.1 | -
Phosphatidylserine syntase (n-C16:0) | CDP-1,2-dihexadecanoylglycerol + L-Serine → CMP + H+ + Phosphatidylserine (dihexadecanoyl, n-C16:0) | cytosol | 2.7.8.8 | WP_093162066.1 | -
Phosphatidylserine decarboxylase (n-C16:0) | H+ + Phosphatidylserine (dihexadecanoyl, n-C16:0) → CO2 + Phosphatidylethanolamine (dihexadecanoyl, n-C16:0) | cytosol | 4.1.1.65 | WP_093162069.1 | -
Acyl-(acyl carrier protein):phosphate acyltransferase (C16:1) | H+ + Cis-hexadec-9-enoyl-[acyl-carrier protein] (n-C16:1) + Phosphate → Acyl carrier protein + Hexadecanoyl-phosphate (n-C16:1) | cytosol | - | WP_093149428.1 or (WP_068309229.1 and WP_093149428.1) | -
Acyl-phosphate:glycerol-3-phosphate acyltransferase (C16:1) | Glycerol 3-phosphate + Hexadecanoyl-phosphate (n-C16:1) → 1-hexadec-9-enoyl-sn-glycerol 3-phosphate + H+ + Phosphate | cytosol | - | WP_093159414.1 | -
1-hexadec-7-enoyl-sn-glycerol 3-phosphate O-acyltransferase (n-C16:1) | 1-hexadec-9-enoyl-sn-glycerol 3-phosphate + Cis-hexadec-9-enoyl-[acyl-carrier protein] (n-C16:1) → Acyl carrier protein + 1,2-dihexadec-9-enoyl-sn-glycerol 3-phosphate | cytosol | 2.3.1.51 | WP_093147408.1 | -
CDP-diacylglycerol synthetase (n-C16:1) | CTP + H+ + 1,2-dihexadec-9-enoyl-sn-glycerol 3-phosphate → CDP-1,2-dihexadec-9-enoylglycerol + Diphosphate | cytosol | 2.7.7.41 | - | -
Phosphatidylglycerol synthase (n-C16:1) | CDP-1,2-dihexadec-9-enoylglycerol + Glycerol 3-phosphate → CMP + H+ + Phosphatidylglycerophosphate (dihexadec-9-enoyl, n-C16:1) | cytosol | 2.7.8.5 | WP_093159358.1 | -
Phosphatidylglycerol phosphate phosphatase (n-C16:1) | H2O + Phosphatidylglycerophosphate (dihexadec-9-enoyl, n-C16:1) → Phosphatidylglycerol (dihexadec-9-enoyl, n-C16:1) + Phosphate | cytosol | 3.1.3.27 | WP_093158969.1 | -
Acyl-(acyl carrier protein):phosphate acyltransferase (C18:0) | H+ + Octadecanoyl-ACP (n-C18:0ACP) + Phosphate → Acyl carrier protein + Octadecanoyl-phosphate (n-C18:0) | cytosol | - | WP_093149428.1 or (WP_068309229.1 and WP_093149428.1) | -
Acyl-phosphate:glycerol-3-phosphate acyltransferase (C18:0) | Glycerol 3-phosphate + Octadecanoyl-phosphate (n-C18:0) → 1-octadecanoyl-sn-glycerol 3-phosphate + H+ + Phosphate | cytosol | - | WP_093159414.1 | -
1-octadecanoyl-sn-glycerol 3-phosphate O-acyltransferase (n-C18:0) | 1-octadecanoyl-sn-glycerol 3-phosphate + Octadecanoyl-ACP (n-C18:0ACP) → Acyl carrier protein + 1,2-dioctadecanoyl-sn-glycerol 3-phosphate | cytosol | 2.3.1.51 | WP_093147408.1 | -
CDP-diacylglycerol synthetase (n-C18:0) | CTP + H+ + 1,2-dioctadecanoyl-sn-glycerol 3-phosphate → CDP-1,2-dioctadecanoylglycerol + Diphosphate | cytosol | 2.7.7.41 | - | -
Phosphatidylglycerol synthase (n-C18:0) | CDP-1,2-dioctadecanoylglycerol + Glycerol 3-phosphate → CMP + H+ + Phosphatidylglycerophosphate (dioctadecanoyl, n-C18:0) | cytosol | 2.7.8.5 | WP_093159358.1 | -
Phosphatidylglycerol phosphate phosphatase (n-C18:0) | H2O + Phosphatidylglycerophosphate (dioctadecanoyl, n-C18:0) → Phosphatidylglycerol (dioctadecanoyl, n-C18:0) + Phosphate | cytosol | 3.1.3.27 | WP_093158969.1 | -
Phosphatidylserine syntase (n-C18:0) | CDP-1,2-dioctadecanoylglycerol + L-Serine → CMP + H+ + Phosphatidylserine (dioctadecanoyl, n-C18:0) | cytosol | 2.7.8.8 | WP_093162066.1 | -
Phosphatidylserine decarboxylase (n-C18:0) | H+ + Phosphatidylserine (dioctadecanoyl, n-C18:0) → CO2 + Phosphatidylethanolamine (dioctadecanoyl, n-C18:0) | cytosol | 4.1.1.65 | WP_093162069.1 | -
Acyl-(acyl carrier protein):phosphate acyltransferase (C18:1) | H+ + Cis-octadec-11-enoyl-[acyl-carrier protein] (n-C18:1) + Phosphate → Acyl carrier protein + Octadecanoyl-phosphate (n-C18:1) | cytosol | - | WP_093149428.1 or (WP_068309229.1 and WP_093149428.1) | -
Acyl-phosphate:glycerol-3-phosphate acyltransferase (C18:1) | Glycerol 3-phosphate + Octadecanoyl-phosphate (n-C18:1) → 1-octadec-11-enoyl-sn-glycerol 3-phosphate + H+ + Phosphate | cytosol | - | WP_093159414.1 | -
1-octadec-7-enoyl-sn-glycerol 3-phosphate O-acyltransferase (n-C18:1) | 1-octadec-11-enoyl-sn-glycerol 3-phosphate + Cis-octadec-11-enoyl-[acyl-carrier protein] (n-C18:1) → Acyl carrier protein + 1,2-dioctadec-11-enoyl-sn-glycerol 3-phosphate | cytosol | 2.3.1.51 | WP_093147408.1 | -
CDP-diacylglycerol synthetase (n-C18:1) | CTP + H+ + 1,2-dioctadec-11-enoyl-sn-glycerol 3-phosphate → CDP-1,2-dioctadec-11-enoylglycerol + Diphosphate | cytosol | 2.7.7.41 | - | -
Phosphatidylglycerol synthase (n-C18:1) | CDP-1,2-dioctadec-11-enoylglycerol + Glycerol 3-phosphate → CMP + H+ + Phosphatidylglycerophosphate (dioctadec-11-enoyl, n-C18:1) | cytosol | 2.7.8.5 | WP_093159358.1 | -
Phosphatidylglycerol phosphate phosphatase (n-C18:1) | H2O + Phosphatidylglycerophosphate (dioctadec-11-enoyl, n-C18:1) → Phosphatidylglycerol (dioctadec-11-enoyl, n-C18:1) + Phosphate | cytosol | 3.1.3.27 | WP_093158969.1 | -
Glycerophosphodiester phosphodiesterase (Glycerophosphocholine) | Sn-Glycero-3-phosphocholine + H2O → Choline + Glycerol 3-phosphate + H+ | cytosol | 3.1.4.46 | WP_093155064.1 or WP_093157979.1 or WP_093159589.1 or WP_093160540.1 | -
Glycerol-3-phosphate acyltransferase (C16:0) | Glycerol 3-phosphate + Palmitoyl-ACP (n-C16:0ACP) → 1-hexadecanoyl-sn-glycerol 3-phosphate + Acyl carrier protein | cytosol | 2.3.1.15 | WP_093159414.1 | -
Glycerol-3-phosphate acyltransferase (C16:1) | Glycerol 3-phosphate + Cis-hexadec-9-enoyl-[acyl-carrier protein] (n-C16:1) → 1-hexadec-9-enoyl-sn-glycerol 3-phosphate + Acyl carrier protein | cytosol | 2.3.1.15 | WP_093159414.1 | -
Glycerol-3-phosphate acyltransferase (C18:0) | Glycerol 3-phosphate + Octadecanoyl-ACP (n-C18:0ACP) → 1-octadecanoyl-sn-glycerol 3-phosphate + Acyl carrier protein | cytosol | 2.3.1.15 | WP_093159414.1 | -
Glycerol-3-phosphate acyltransferase (C18:1) | Glycerol 3-phosphate + Cis-octadec-11-enoyl-[acyl-carrier protein] (n-C18:1) → 1-octadec-11-enoyl-sn-glycerol 3-phosphate + Acyl carrier protein | cytosol | 2.3.1.15 | WP_093159414.1 | -
Glycerol-3-phosphate dehydrogenase (NAD) | Glycerol 3-phosphate + Nicotinamide adenine dinucleotide ⇌ Dihydroxyacetone phosphate + H+ + Nicotinamide adenine dinucleotide - reduced | cytosol | 1.1.1.94 | WP_093161885.1 or WP_093162718.1 or WP_093164327.1 | -
Glycerophosphodiester phosphodiesterase (Glycerophosphocholine) | Sn-Glycero-3-phosphocholine + H2O → Choline + Glycerol 3-phosphate + H+ | periplasm | 3.1.4.46 | WP_093159589.1 | -
Glycerophosphodiester phosphodiesterase (Glycerophosphoethanolamine) | Sn-Glycero-3-phosphoethanolamine + H2O → Ethanolamine + Glycerol 3-phosphate + H+ | cytosol | 3.1.4.46 | WP_093157979.1 or WP_093159589.1 or WP_093160540.1 | -
Glycerophosphodiester phosphodiesterase (Glycerophosphoserine) | Glycerophosphoserine + H2O → Glycerol 3-phosphate + H+ + L-Serine | cytosol | 3.1.4.46 | WP_093157979.1 or WP_093159589.1 or WP_093160540.1 | -
Glycerophosphodiester phosphodiesterase (Glycerophosphoserine) | Glycerophosphoserine + H2O → Glycerol 3-phosphate + H+ + L-Serine | periplasm | 3.1.4.46 | WP_093159589.1 | -
Glycerophosphodiester phosphodiesterase (Glycerophosphoglycerol) | Glycerophosphoglycerol + H2O → Glycerol + Glycerol 3-phosphate + H+ | cytosol | 3.1.4.46 | WP_093157979.1 or WP_093159589.1 or WP_093160540.1 | -
Glycerophosphodiester phosphodiesterase (Glycerophosphoinositol) | Sn-Glycero-3-phospho-1-inositol + H2O → Glycerol 3-phosphate + H+ + Myo-Inositol | cytosol | 3.1.4.44 | WP_093157979.1 or WP_093159589.1 or WP_093160540.1 | -
Glycerophosphodiester phosphodiesterase (Glycerophosphoinositol) | Sn-Glycero-3-phospho-1-inositol + H2O → Glycerol 3-phosphate + H+ + Myo-Inositol | periplasm | 3.1.4.44 | WP_093159589.1 | -
Phosphatidylglycerol phosphate phosphatase (periplasm, n-C14:0) | H2O + Phosphatidylglycerophosphate (didodecanoyl, n-C12:0) → Phosphatidylglycerol (didodecanoyl, n-C12:0) + Phosphate | periplasm | 3.1.3.27 | WP_093158969.1 | -
Cardiolipin synthase (periplasmic, n-C12:0) | 2 Phosphatidylglycerol (didodecanoyl, n-C12:0) ⇌ Cardiolipin (tetradodecanoyl, n-C12:0) + Glycerol | periplasm | - | WP_093155337.1 or WP_093157813.1 | -
Cardiolipin hydrolase (periplasm, n-C12:0) | Cardiolipin (tetradodecanoyl, n-C12:0) + H2O → H+ + 1,2-didodecanoyl-sn-glycerol 3-phosphate + Phosphatidylglycerol (didodecanoyl, n-C12:0) | periplasm | - | - | -
Phospholipase A2 (phosphatidate, n-C12:0) (periplasm) | H2O + 1,2-didodecanoyl-sn-glycerol 3-phosphate → 1-dodecanoyl-sn-glycerol 3-phosphate + Dodecanoate (n-C12:0) + H+ | periplasm | 3.1.1.4 | - | -
Lysophospholipase L1 (2-acylglycerophosphotidate, n-C12:0) (periplasm) | 1-dodecanoyl-sn-glycerol 3-phosphate + H2O → Dodecanoate (n-C12:0) + Glycerol 3-phosphate + H+ | periplasm | 3.1.1.5 | WP_093160215.1 | -
Cardiolipin synthase (periplasmic, n-C14:0) | 2 Phosphatidylglycerol (ditetradecanoyl, n-C14:0) ⇌ Cardiolipin (tetratetradecanoyl, n-C14:0) + Glycerol | periplasm | - | WP_093155337.1 | -
Cardiolipin hydrolase (periplasm, n-C14:0) | Cardiolipin (tetratetradecanoyl, n-C14:0) + H2O → H+ + 1,2-ditetradecanoyl-sn-glycerol 3-phosphate + Phosphatidylglycerol (ditetradecanoyl, n-C14:0) | periplasm | - | - | -
Phospholipase A2 (phosphatidate, n-C14:0) (periplasm) | H2O + 1,2-ditetradecanoyl-sn-glycerol 3-phosphate → 1-tetradecanoyl-sn-glycerol 3-phosphate + H+ + Tetradecanoate (n-C14:0) | periplasm | 3.1.1.4 | - | -
Lysophospholipase L1 (2-acylglycerophosphotidate, n-C14:0) (periplasm) | 1-tetradecanoyl-sn-glycerol 3-phosphate + H2O → Glycerol 3-phosphate + H+ + Tetradecanoate (n-C14:0) | periplasm | 3.1.1.5 | WP_093160215.1 | -
Phospholipase A2 (phosphatidylglycerol, n-C14:0) (periplasm) | H2O + Phosphatidylglycerol (ditetradecanoyl, n-C14:0) → 1-Acyl-sn-glycero-3-phosphoglycerol (n-C14:0) + H+ + Tetradecanoate (n-C14:0) | periplasm | - | - | -
Lysophospholipase L1 (2-acylglycerophosphoglycerol, n-C14:0) (periplasm) | 1-Acyl-sn-glycero-3-phosphoglycerol (n-C14:0) + H2O → Glycerophosphoglycerol + H+ + Tetradecanoate (n-C14:0) | periplasm | - | WP_093160215.1 | -
Glycerophosphodiester phosphodiesterase (Glycerophosphoglycerol) | Glycerophosphoglycerol + H2O → Glycerol + Glycerol 3-phosphate + H+ | periplasm | 3.1.4.46 | WP_093159589.1 | -
Cardiolipin synthase (periplasmic, n-C14:1) | 2 Phosphatidylglycerol (ditetradec-7-enoyl, n-C14:1) ⇌ Cardiolipin (tetratetradec-7-enoyl, n-C14:1) + Glycerol | periplasm | - | WP_093155337.1 | -
Cardiolipin hydrolase (periplasm, n-C14:1) | Cardiolipin (tetratetradec-7-enoyl, n-C14:1) + H2O → H+ + 1,2-ditetradec-7-enoyl-sn-glycerol 3-phosphate + Phosphatidylglycerol (ditetradec-7-enoyl, n-C14:1) | periplasm | - | - | -
Phospholipase A2 (phosphatidate, n-C14:1) (periplasm) | H2O + 1,2-ditetradec-7-enoyl-sn-glycerol 3-phosphate → 1-tetradec-7-enoyl-sn-glycerol 3-phosphate + H+ + Tetradecenoate (n-C14:1) | periplasm | 3.1.1.4 | - | -
Lysophospholipase L1 (2-acylglycerophosphotidate, n-C14:1) (periplasm) | 1-tetradec-7-enoyl-sn-glycerol 3-phosphate + H2O → Glycerol 3-phosphate + H+ + Tetradecenoate (n-C14:1) | periplasm | 3.1.1.5 | WP_093160215.1 | -
Phospholipase A2 (phosphatidylglycerol, n-C14:1) (periplasm) | H2O + Phosphatidylglycerol (ditetradec-7-enoyl, n-C14:1) → 1-Acyl-sn-glycero-3-phosphoglycerol (n-C14:1) + H+ + Tetradecenoate (n-C14:1) | periplasm | - | - | -
Lysophospholipase L1 (2-acylglycerophosphoglycerol, n-C14:1) (periplasm) | 1-Acyl-sn-glycero-3-phosphoglycerol (n-C14:1) + H2O → Glycerophosphoglycerol + H+ + Tetradecenoate (n-C14:1) | periplasm | - | WP_093160215.1 | -
Cardiolipin synthase (periplasmic, n-C16:0) | 2 Phosphatidylglycerol (dihexadecanoyl, n-C16:0) ⇌ Cardiolipin (tetrahexadecanoyl, n-C16:0) + Glycerol | periplasm | - | WP_093155337.1 or WP_093157813.1 | -
Cardiolipin hydrolase (periplasm, n-C16:0) | Cardiolipin (tetrahexadecanoyl, n-C16:0) + H2O → H+ + 1,2-dihexadecanoyl-sn-glycerol 3-phosphate + Phosphatidylglycerol (dihexadecanoyl, n-C16:0) | periplasm | - | - | -
Phospholipase A2 (phosphatidate, n-C16:0) (periplasm) | H2O + 1,2-dihexadecanoyl-sn-glycerol 3-phosphate → 1-hexadecanoyl-sn-glycerol 3-phosphate + H+ + Hexadecanoate (n-C16:0) | periplasm | 3.1.1.4 | - | -
Lysophospholipase L1 (2-acylglycerophosphotidate, n-C16:0) (periplasm) | 1-hexadecanoyl-sn-glycerol 3-phosphate + H2O → Glycerol 3-phosphate + H+ + Hexadecanoate (n-C16:0) | periplasm | 3.1.1.5 | WP_093160215.1 | -
Phospholipase A2 (phosphatidylglycerol, n-C16:0) (periplasm) | H2O + Phosphatidylglycerol (dihexadecanoyl, n-C16:0) → 1-Acyl-sn-glycero-3-phosphoglycerol (n-C16:0) + H+ + Hexadecanoate (n-C16:0) | periplasm | - | - | -
Lysophospholipase L1 (2-acylglycerophosphoglycerol, n-C16:0) (periplasm) | 1-Acyl-sn-glycero-3-phosphoglycerol (n-C16:0) + H2O → Glycerophosphoglycerol + H+ + Hexadecanoate (n-C16:0) | periplasm | - | WP_093160215.1 | -
Cardiolipin synthase (periplasmic, n-C16:1) | 2 Phosphatidylglycerol (dihexadec-9-enoyl, n-C16:1) ⇌ Cardiolipin (tetrahexadec-9-enoyl, n-C16:1) + Glycerol | periplasm | - | WP_093155337.1 or WP_093157813.1 | -
Cardiolipin hydrolase (periplasm, n-C16:1) | Cardiolipin (tetrahexadec-9-enoyl, n-C16:1) + H2O → H+ + 1,2-dihexadec-9-enoyl-sn-glycerol 3-phosphate + Phosphatidylglycerol (dihexadec-9-enoyl, n-C16:1) | periplasm | - | - | -
Phospholipase A2 (phosphatidate, n-C16:1) (periplasm) | H2O + 1,2-dihexadec-9-enoyl-sn-glycerol 3-phosphate → 1-hexadec-9-enoyl-sn-glycerol 3-phosphate + H+ + Hexadecenoate (n-C16:1) | periplasm | - | - | -
Lysophospholipase L1 (2-acylglycerophosphotidate, n-C16:1) (periplasm) | 1-hexadec-9-enoyl-sn-glycerol 3-phosphate + H2O → Glycerol 3-phosphate + H+ + Hexadecenoate (n-C16:1) | periplasm | - | WP_093160215.1 | -
Cardiolipin synthase (periplasmic, n-C18:0) | 2 Phosphatidylglycerol (dioctadecanoyl, n-C18:0) ⇌ Cardiolipin (tetraoctadecanoyl, n-C18:0) + Glycerol | periplasm | - | WP_093155337.1 or WP_093157813.1 | -
Cardiolipin hydrolase (periplasm, n-C18:0) | Cardiolipin (tetraoctadecanoyl, n-C18:0) + H2O → H+ + 1,2-dioctadecanoyl-sn-glycerol 3-phosphate + Phosphatidylglycerol (dioctadecanoyl, n-C18:0) | periplasm | - | - | -
Phospholipase A2 (phosphatidate, n-C18:0) (periplasm) | H2O + 1,2-dioctadecanoyl-sn-glycerol 3-phosphate → 1-octadecanoyl-sn-glycerol 3-phosphate + H+ + Octadecanoate (n-C18:0) | periplasm | 3.1.1.4 | - | -
Lysophospholipase L1 (2-acylglycerophosphotidate, n-C18:0) (periplasm) | 1-octadecanoyl-sn-glycerol 3-phosphate + H2O → Glycerol 3-phosphate + H+ + Octadecanoate (n-C18:0) | periplasm | 3.1.1.5 | WP_093160215.1 | -
Phospholipase A2 (phosphatidylglycerol, n-C18:0) (periplasm) | H2O + Phosphatidylglycerol (dioctadecanoyl, n-C18:0) → 1-Acyl-sn-glycero-3-phosphoglycerol (n-C18:0) + H+ + Octadecanoate (n-C18:0) | periplasm | - | - | -
Lysophospholipase L1 (2-acylglycerophosphoglycerol, n-C18:0) (periplasm) | 1-Acyl-sn-glycero-3-phosphoglycerol (n-C18:0) + H2O → Glycerophosphoglycerol + H+ + Octadecanoate (n-C18:0) | periplasm | - | WP_093160215.1 | -
Cardiolipin synthase (periplasmic, n-C18:1) | 2 Phosphatidylglycerol (dioctadec-11-enoyl, n-C18:1) ⇌ Cardiolipin (tetraoctadec-11-enoyl, n-C18:1) + Glycerol | periplasm | - | WP_093155337.1 or WP_093157813.1 | -
Cardiolipin hydrolase (periplasm, n-C18:1) | Cardiolipin (tetraoctadec-11-enoyl, n-C18:1) + H2O → H+ + 1,2-dioctadec-11-enoyl-sn-glycerol 3-phosphate + Phosphatidylglycerol (dioctadec-11-enoyl, n-C18:1) | periplasm | - | - | -
Phospholipase A2 (phosphatidate, n-C18:1) (periplasm) | H2O + 1,2-dioctadec-11-enoyl-sn-glycerol 3-phosphate → 1-octadec-11-enoyl-sn-glycerol 3-phosphate + H+ + Octadecenoate (n-C18:1) | periplasm | - | - | -
Lysophospholipase L1 (2-acylglycerophosphotidate, n-C18:1) (periplasm) | 1-octadec-11-enoyl-sn-glycerol 3-phosphate + H2O → Glycerol 3-phosphate + H+ + Octadecenoate (n-C18:1) | periplasm | - | WP_093160215.1 | -
Phosphatidylglycerol phosphate phosphatase (periplasm, n-C14:0) | H2O + Phosphatidylglycerophosphate (ditetradecanoyl, n-C14:0) → Phosphatidylglycerol (ditetradecanoyl, n-C14:0) + Phosphate | periplasm | - | WP_093158969.1 | -
Phosphatidylglycerol phosphate phosphatase (periplasm, n-C14:1) | H2O + Phosphatidylglycerophosphate (ditetradec-7-enoyl, n-C14:1) → Phosphatidylglycerol (ditetradec-7-enoyl, n-C14:1) + Phosphate | periplasm | - | WP_093158969.1 | -
Phosphatidylglycerol phosphate phosphatase (periplasm, n-C16:0) | H2O + Phosphatidylglycerophosphate (dihexadecanoyl, n-C16:0) → Phosphatidylglycerol (dihexadecanoyl, n-C16:0) + Phosphate | periplasm | 3.1.3.27 | WP_093158969.1 | -
Phosphatidylglycerol phosphate phosphatase (periplasm, n-C16:1) | H2O + Phosphatidylglycerophosphate (dihexadec-9-enoyl, n-C16:1) → Phosphatidylglycerol (dihexadec-9-enoyl, n-C16:1) + Phosphate | periplasm | 3.1.3.27 | WP_093158969.1 | -
Phosphatidylglycerol phosphate phosphatase (periplasm, n-C18:0) | H2O + Phosphatidylglycerophosphate (dioctadecanoyl, n-C18:0) → Phosphatidylglycerol (dioctadecanoyl, n-C18:0) + Phosphate | periplasm | 3.1.3.27 | WP_093158969.1 | -
Phosphatidylglycerol phosphate phosphatase (periplasm, n-C18:1) | H2O + Phosphatidylglycerophosphate (dioctadec-11-enoyl, n-C18:1) → Phosphatidylglycerol (dioctadec-11-enoyl, n-C18:1) + Phosphate | periplasm | 3.1.3.27 | WP_093158969.1 | -
Phospholipase A1 (phosphatidylethanolamine, n-C14:0) (periplasm) | H2O + Phosphatidylethanolamine (ditetradecanoyl, n-C14:0) → 2-Acyl-sn-glycero-3-phosphoethanolamine (n-C14:0) + H+ + Tetradecanoate (n-C14:0) | periplasm | - | - | -
Phospholipase A1 (phosphatidylethanolamine, n-C16:1) (periplasm) | H2O + Phosphatidylethanolamine (dihexadec-9enoyl, n-C16:1) → 2-Acyl-sn-glycero-3-phosphoethanolamine (n-C16:1) + H+ + Hexadecenoate (n-C16:1) | periplasm | - | - | -
Phospholipase A1 (phosphatidylethanolamine, n-C18:1) (periplasm) | H2O + Phosphatidylethanolamine (dioctadec-11-enoyl, n-C18:1) → 2-Acyl-sn-glycero-3-phosphoethanolamine (n-C18:1) + H+ + Octadecenoate (n-C18:1) | periplasm | - | - | -
Phospholipase A2 (phosphatidylethanolamine, n-C12:0) (periplasm) | H2O + Phosphatidylethanolamine (didodecanoyl, n-C12:0) → 1-Acyl-sn-glycero-3-phosphoethanolamine (n-C12:0) + Dodecanoate (n-C12:0) + H+ | periplasm | - | - | -
Lysophospholipase L1 (2-acylglycerophosphoethanolamine, n-C12:0) (periplasm) | 1-Acyl-sn-glycero-3-phosphoethanolamine (n-C12:0) + H2O → Dodecanoate (n-C12:0) + Sn-Glycero-3-phosphoethanolamine + H+ | periplasm | - | WP_093160215.1 | -
Glycerophosphodiester phosphodiesterase (Glycerophosphoethanolamine) | Sn-Glycero-3-phosphoethanolamine + H2O → Ethanolamine + Glycerol 3-phosphate + H+ | periplasm | 3.1.4.46 | WP_093159589.1 | -
Phospholipase A2 (phosphatidylethanolamine, n-C16:0) (periplasm) | H2O + Phosphatidylethanolamine (dihexadecanoyl, n-C16:0) → 1-Acyl-sn-glycero-3-phosphoethanolamine (n-C16:0) + H+ + Hexadecanoate (n-C16:0) | periplasm | - | - | -
Lysophospholipase L1 (2-acylglycerophosphoethanolamine, n-C16:0) (periplasm) | 1-Acyl-sn-glycero-3-phosphoethanolamine (n-C16:0) + H2O → Sn-Glycero-3-phosphoethanolamine + H+ + Hexadecanoate (n-C16:0) | periplasm | - | WP_093160215.1 | -
Phospholipase A2 (phosphatidylethanolamine, n-C18:0) (periplasm) | H2O + Phosphatidylethanolamine (dioctadecanoyl, n-C18:0) → 1-Acyl-sn-glycero-3-phosphoethanolamine (n-C18:0) + H+ + Octadecanoate (n-C18:0) | periplasm | - | - | -
Lysophospholipase L1 (2-acylglycerophosphoethanolamine, n-C18:0) (periplasm) | 1-Acyl-sn-glycero-3-phosphoethanolamine (n-C18:0) + H2O → Sn-Glycero-3-phosphoethanolamine + H+ + Octadecanoate (n-C18:0) | periplasm | - | WP_093160215.1 | -

Genes: WP_093149428.1, WP_068309229.1, WP_093147408.1, WP_093159414.1, WP_093155337.1, WP_093157813.1, WP_093161885.1, WP_093162718.1, WP_093164327.1, WP_093155064.1, WP_093157979.1, WP_093159589.1, WP_093160540.1, WP_093160215.1, WP_093158969.1, WP_093159358.1, WP_093162069.1, WP_093162066.1